Organism: Ricinus communis
Source: CastorbeanCyc enzyme list, placed on PMN pathways by enzyme name (computationally predicted pathway/genome database)

Steps:
1. oryzalexin D + NAD(P)+ => oryzalexin B + NAD(P)H + H+ (EC 1.1.1.-)
   enzyme: oryzalexin B synthase, encoded by 27629.T000001
2. oryzalexin B + NAD(P)+ => oryzalexin C + NAD(P)H + H+ (EC 1.1.1.-)
   no enzyme is linked to this step in the database
3. oryzalexin D + NAD(P)+ => oryzalexin A + NAD(P)H + H+ (EC 1.1.1.-)
   no enzyme is linked to this step in the database
4. oryzalexin A + NAD(P)+ => oryzalexin C + NAD(P)H + H+ (EC 1.1.1.-)
   enzyme: oryzalexin C synthase, encoded by 27629.T000001

Genes (1): 27629.T000001

This is the pathway oryzalexin A, B, and C biosynthesis

Identifier: PWY-7489
Pathway class: Terpenoid Phytoalexin Biosynthesis
Linked pathways: oryzalexin D -> oryzalexin D and E biosynthesis
Expected taxonomic range: Poaceae
Expected taxonomic range: Poaceae
References: PMID 20890488, 19662496, 20921179, 11935017, 11935018, 16381966, 17872948, 12005050, 21985968, 23795884, 17634747, 17480080

Summary (from the reference record of this pathway):
Oryzalexine such as oryzalexin A, oryzalexin B, oryzalexin C (this pathway) and oryzalexin D and oryzalexin E (see oryzalexin D and E biosynthesis) are inducible phytoalexins occurring in rice (Oryza sativa) which originate from geranylgeranyl diphosphate formed via the MEP-pathway (see superpathway of geranylgeranyl diphosphate biosynthesis II (via MEP)) [PMID 17634747]. They belong to the labdane-related diterpenoids [PMID 20890488] which have become an well researched subject because of the genetic clusters in rice which coordinate their biosyntheses [PMID 20921179] and are still considered a rare occurrence in the plant kingdom [PMID 19662496]. Oryzalexin A, oryzalexin B and oryzalexin C has been isolated from rice and shown to inhibit spore germination and germ tube growth of the blast fungus Pyricularia oryzae (now renamed to Magnaporthe grisea). Rice is one of the most important food plant in the world and the principal food crop in the lower-income countries which is mirrored in the extensive scientific literature, the sequencing of the genome of its two cultivars indica [PMID 11935017] and japonica [PMID 11935018] and the existence of curated databases involved in the annotation of genes, enzymes and pathways [PMID 16381966]. The oryzalexin A, B, and C biosynthesis pathway has been the subject of a PhD thesis which has not yet been published in peer reviewed journals and remains to be substantiated by the scientific community. However, the results are in line with published data [PMID 17872948, 12005050] and have been obtained by methods and materials used in other publications of the author (e.g. [PMID 21985968, 23795884]). The pathway describes the identification, purification, recombinant expression and biochemical characterization of oryzalexin synthases involved in the ketonization of oryzalexin D towards the formation of oryzalexin A, oryzalexin B and oryzalexin C. The enzymes in question have been codon optimized, N-terminally modified for bacterial expression and introduced to an modular metabolic engineered system in E. coli [PMID 17480080]. The three short chain dehydrogenase/reductases (SDR), i.e. MAS and its two paralogs MASL1 and MASL2 characterized in the study have the distinctive motifs typical for SDR's. MAS and MASL1 are also located in the gene cluster on chromosome 4 which coordinates the biosynthesis of momilactone A. MAS was shown to carry out the dehydrogenation of 3β-hydroxy-9β-pimara-7,15-diene-19,6β-olide at the 3-position yielding momilactone A as it has been shown before [PMID 17872948, 12005050] but was also able to catalyze the dehydrogenation of oryzalexin D and oryzalexin A at the 3-position yielding oryzalexin B and oryzalexin C, respectively. The same reactions are catalyzed by MASL1 indicating for the first time that genes (MAS, MASL1) of the momilactone biosynthetic gene cluster can act outside of a designated cluster. In contrary to MAS and MASL1 being restricted to the C3α-ketonization, MASL2 can carry out the hydroxyl oxidation at the C3α and C7β position of oryzalexin D yielding the respective ketone derivatives oryzalexin B and oryzalexin A. Moreover, MASL2 can further ketonize the 7β hydroxyl group of oryzalexin B and the 3α-hydroxyl group of oryzalexin A, in both cases forming oryzalexin C.
